Organism: Gordonia araii NBRC 100433. Proteins placed by automatic annotation (unreviewed entries).

Member: thymidylate synthase (EC 2.1.1.45). Genes: thyA (GOARA_036_00310, G7H0C4)
  dUMP + (6R)-5,10-methylene-5,6,7,8-tetrahydrofolate = 7,8-dihydrofolate + dTMP [RHEA:12104]
Member: thymidylate synthase (FAD) (EC 2.1.1.148). Genes: thyX (GOARA_036_00370, G7H0D0)
  dUMP + (6R)-5,10-methylene-5,6,7,8-tetrahydrofolate + NADPH + H(+) = dTMP + (6S)-5,6,7,8-tetrahydrofolate + NADP(+) [RHEA:29043]

Pathway: dTTP biosynthesis (pyrimidine metabolism) in Gordonia araii NBRC 100433.
